Pathway: Purine metabolism - Hymenobacter jejuensis
KEGG pathway hyj00230
Organism: Hymenobacter jejuensis (Prokaryotes > Bacteria > Bacteroidota > Hymenobacter)
Genes are placed on KEGG's reference pathway by orthology. The organism may not use every step.
Class: Metabolism > Nucleotide metabolism

Guanine ribonucleotide biosynthesis, IMP => GDP,GTP (module M00050, complete in this genome):
(1) IMP => Xanthosine 5'-phosphate. IMP + NAD+ + H2O <=> Xanthosine 5'-phosphate + NADH + H+ (R01130, EC 1.1.1.205). Catalysed by IMP dehydrogenase: guaB (FHG12_12235).
(2) Xanthosine 5'-phosphate => GMP. ATP + Xanthosine 5'-phosphate + Ammonia <=> AMP + Diphosphate + GMP (R01230, EC 6.3.5.2). Catalysed by GMP synthase (glutamine-hydrolysing): guaA (FHG12_00300). Alternatively: ATP + Xanthosine 5'-phosphate + L-Glutamine + H2O <=> AMP + Diphosphate + GMP + L-Glutamate (R01231, EC 6.3.5.2). Catalysed by GMP synthase (glutamine-hydrolysing): guaA.
(3) GMP <=> GDP. ATP + GMP <=> ADP + GDP (R00332, EC 2.7.4.8). Catalysed by guanylate kinase: FHG12_11595.
(4) GDP <=> GTP. ATP + GDP <=> ADP + GTP (R00330, EC 2.7.4.6). Catalysed by nucleoside-diphosphate kinase: FHG12_05490.

Adenine ribonucleotide biosynthesis, IMP => ADP,ATP (module M00049, complete in this genome):
(1) IMP => N6-(1,2-Dicarboxyethyl)-AMP. GTP + IMP + L-Aspartate <=> GDP + Orthophosphate + N6-(1,2-Dicarboxyethyl)-AMP (R01135, EC 6.3.4.4). Catalysed by adenylosuccinate synthase: FHG12_14570.
(2) N6-(1,2-Dicarboxyethyl)-AMP => AMP. N6-(1,2-Dicarboxyethyl)-AMP <=> Fumarate + AMP (R01083, EC 4.3.2.2). Catalysed by adenylosuccinate lyase: purB (FHG12_14630).
(3) AMP <=> ADP. ATP + AMP <=> 2 ADP (R00127, EC 2.7.4.3). Catalysed by adenylate kinase: FHG12_04065.
(4) ADP <=> ATP. ATP + NDP <=> ADP + Nucleoside triphosphate (R00331, EC 2.7.4.6). Catalysed by nucleoside-diphosphate kinase: FHG12_05490.

Deoxyribonucleotide biosynthesis, ADP/GDP/CDP/UDP => dATP/dGTP/dCTP/dUTP (module M00053, complete in this genome):
(1) ADP => dADP. dADP + Thioredoxin disulfide + H2O <=> Thioredoxin + ADP (R02017, EC 1.17.4.1). Catalysed by ribonucleoside-diphosphate reductase alpha chain: FHG12_09045; ribonucleoside-diphosphate reductase beta chain: FHG12_09050.
(2) dADP <=> dATP. ATP + dADP <=> ADP + dATP (R01137, EC 2.7.4.6). Catalysed by nucleoside-diphosphate kinase: FHG12_05490.
(3) New starting compound: GDP => dGDP. dGDP + Thioredoxin disulfide + H2O <=> GDP + Thioredoxin (R02019, EC 1.17.4.1). Catalysed by ribonucleoside-diphosphate reductase alpha chain: FHG12_09045; ribonucleoside-diphosphate reductase beta chain: FHG12_09050.
(4) dGDP <=> dGTP. ATP + dGDP <=> ADP + dGTP (R01857, EC 2.7.4.6). Catalysed by nucleoside-diphosphate kinase: FHG12_05490.
(5) New starting compound: CDP => dCDP. dCDP + Thioredoxin disulfide + H2O <=> Thioredoxin + CDP (R02024, EC 1.17.4.1). Catalysed by ribonucleoside-diphosphate reductase alpha chain: FHG12_09045; ribonucleoside-diphosphate reductase beta chain: FHG12_09050.
(6) dCDP => dCTP. ATP + dCDP <=> ADP + dCTP (R02326, EC 2.7.4.6). Catalysed by nucleoside-diphosphate kinase: FHG12_05490.
(7) New starting compound: UDP => dUDP. dUDP + Thioredoxin disulfide + H2O <=> Thioredoxin + UDP (R02018, EC 1.17.4.1). Catalysed by ribonucleoside-diphosphate reductase alpha chain: FHG12_09045; ribonucleoside-diphosphate reductase beta chain: FHG12_09050.
(8) dUDP => dUTP. ATP + dUDP <=> ADP + dUTP (R02331, EC 2.7.4.6). Catalysed by nucleoside-diphosphate kinase: FHG12_05490.

Guanine ribonucleotide degradation, GMP => Urate (module M00959, complete in this genome):
(1) GMP => Guanosine. GMP + H2O <=> Guanosine + Orthophosphate (R01227, EC 3.1.3.5). Catalysed by 5'-nucleotidase: FHG12_13250; 5'/3'-nucleotidase: surE (FHG12_19630).
(2) Guanosine <=> Guanine. Guanosine + Orthophosphate <=> Guanine + alpha-D-Ribose 1-phosphate (R02147, EC 2.4.2.1). Catalysed by purine-nucleoside phosphorylase: FHG12_03030.
(3) Guanine => Xanthine. Guanine + H2O <=> Xanthine + Ammonia (R01676, EC 3.5.4.3). Catalysed by guanine deaminase: FHG12_00155.
(4) Xanthine => Urate. Xanthine + NAD+ + H2O <=> Urate + NADH + H+ (R02103, EC 1.17.1.4). Catalysed by xanthine dehydrogenase YagR molybdenum-binding subunit: FHG12_00755, FHG12_01100, FHG12_02170; xanthine dehydrogenase YagS FAD-binding subunit: FHG12_00760, FHG12_01095, FHG12_02175; xanthine dehydrogenase small subunit: FHG12_10365; xanthine dehydrogenase large subunit: FHG12_10360; xanthine dehydrogenase YagT iron-sulfur-binding subunit: FHG12_00765, FHG12_01090, FHG12_02180.

De novo purine biosynthesis, PRPP + glutamine => IMP (module M00048, partly present):
(1) 5-Phospho-alpha-D-ribose 1-diphosphate + L-Glutamine => 5-Phosphoribosylamine. 5-Phosphoribosylamine + Diphosphate + L-Glutamate <=> L-Glutamine + 5-Phospho-alpha-D-ribose 1-diphosphate + H2O (R01072, EC 2.4.2.14). Catalysed by amidophosphoribosyltransferase: purF (FHG12_10535).
(2) 5-Phosphoribosylamine => 5'-Phosphoribosylglycinamide. ATP + 5-Phosphoribosylamine + Glycine <=> ADP + Orthophosphate + 5'-Phosphoribosylglycinamide (R04144, EC 6.3.4.13). Catalysed by phosphoribosylamine---glycine ligase: purD (FHG12_10525); fusion protein PurCD: FHG12_10515.
(3) 5'-Phosphoribosylglycinamide => 5'-Phosphoribosyl-N-formylglycinamide. 10-Formyltetrahydrofolate + 5'-Phosphoribosylglycinamide <=> Tetrahydrofolate + 5'-Phosphoribosyl-N-formylglycinamide (R04325, EC 2.1.2.2). Catalysed by phosphoribosylglycinamide formyltransferase 1: purN (FHG12_10530).
(4) 5'-Phosphoribosyl-N-formylglycinamide => 2-(Formamido)-N1-(5'-phosphoribosyl)acetamidine. ATP + 5'-Phosphoribosyl-N-formylglycinamide + L-Glutamine + H2O <=> ADP + Orthophosphate + 2-(Formamido)-N1-(5'-phosphoribosyl)acetamidine + L-Glutamate (R04463, EC 6.3.5.3). Catalysed by phosphoribosylformylglycinamidine synthase subunit PurQ / glutaminase: FHG12_10510; phosphoribosylformylglycinamidine synthase subunit PurSL: FHG12_10505.
(5) 2-(Formamido)-N1-(5'-phosphoribosyl)acetamidine => Aminoimidazole ribotide. ATP + 2-(Formamido)-N1-(5'-phosphoribosyl)acetamidine <=> ADP + Orthophosphate + Aminoimidazole ribotide (R04208, EC 6.3.3.1). Catalysed by phosphoribosylformylglycinamidine cyclo-ligase: FHG12_10540.
(6) Aminoimidazole ribotide => 5-Carboxyamino-1-(5-phospho-D-ribosyl)imidazole. Reaction R07404. No gene is listed for this step.
(7) 5-Carboxyamino-1-(5-phospho-D-ribosyl)imidazole <=> 1-(5-Phospho-D-ribosyl)-5-amino-4-imidazolecarboxylate. Reaction R07405. No gene is listed for this step.
(8) 1-(5-Phospho-D-ribosyl)-5-amino-4-imidazolecarboxylate <=> 1-(5'-Phosphoribosyl)-5-amino-4-(N-succinocarboxamide)-imidazole. ATP + 1-(5-Phospho-D-ribosyl)-5-amino-4-imidazolecarboxylate + L-Aspartate <=> ADP + Orthophosphate + 1-(5'-Phosphoribosyl)-5-amino-4-(N-succinocarboxamide)-imidazole (R04591, EC 6.3.2.6). Catalysed by fusion protein PurCD: FHG12_10515.
(9) 1-(5'-Phosphoribosyl)-5-amino-4-(N-succinocarboxamide)-imidazole <=> 1-(5'-Phosphoribosyl)-5-amino-4-imidazolecarboxamide. 1-(5'-Phosphoribosyl)-5-amino-4-(N-succinocarboxamide)-imidazole <=> Fumarate + 1-(5'-Phosphoribosyl)-5-amino-4-imidazolecarboxamide (R04559, EC 4.3.2.2). Catalysed by adenylosuccinate lyase: purB.
(10) 1-(5'-Phosphoribosyl)-5-amino-4-imidazolecarboxamide => 1-(5'-Phosphoribosyl)-5-formamido-4-imidazolecarboxamide. 10-Formyltetrahydrofolate + 1-(5'-Phosphoribosyl)-5-amino-4-imidazolecarboxamide <=> Tetrahydrofolate + 1-(5'-Phosphoribosyl)-5-formamido-4-imidazolecarboxamide (R04560, EC 2.1.2.3). Catalysed by phosphoribosylaminoimidazolecarboxamide formyltransferase / IMP cyclohydrolase: purH (FHG12_05580).
(11) 1-(5'-Phosphoribosyl)-5-formamido-4-imidazolecarboxamide <=> IMP. IMP + H2O <=> 1-(5'-Phosphoribosyl)-5-formamido-4-imidazolecarboxamide (R01127, EC 3.5.4.10). Catalysed by phosphoribosylaminoimidazolecarboxamide formyltransferase / IMP cyclohydrolase: purH.

Purine degradation, xanthine => urea (module M00546, partly present):
(1) Xanthine => Urate. Reaction R02103 (FHG12_00755, FHG12_01100, FHG12_02170, FHG12_00760, FHG12_01095, FHG12_02175, FHG12_10365, FHG12_10360, FHG12_00765, FHG12_01090, FHG12_02180), as in step 4 of module M00959.
(2) Urate => 5-Hydroxyisourate. Urate + Oxygen + H2O <=> 5-Hydroxyisourate + Hydrogen peroxide (R02106, EC 1.7.3.3). Catalysed by urate oxidase: pucL (FHG12_10350).
(3) 5-Hydroxyisourate => 5-Hydroxy-2-oxo-4-ureido-2,5-dihydro-1H-imidazole-5-carboxylate. 5-Hydroxyisourate + H2O <=> 5-Hydroxy-2-oxo-4-ureido-2,5-dihydro-1H-imidazole-5-carboxylate (R06601, EC 3.5.2.17). Catalysed by 5-hydroxyisourate hydrolase: uraH (FHG12_10325).
(4) 5-Hydroxy-2-oxo-4-ureido-2,5-dihydro-1H-imidazole-5-carboxylate => (S)-Allantoin. 5-Hydroxy-2-oxo-4-ureido-2,5-dihydro-1H-imidazole-5-carboxylate <=> (S)-Allantoin + CO2 (R06604, EC 4.1.1.97). Catalysed by 2-oxo-4-hydroxy-4-carboxy-5-ureidoimidazoline decarboxylase: uraD (FHG12_10330).
(5) (S)-Allantoin <=> Allantoate. (S)-Allantoin + H2O <=> Allantoate (R02425, EC 3.5.2.5). Catalysed by allantoinase: allB (FHG12_10345).
(6) Allantoate <=> Urea. Reaction R02422. No gene is listed for this step.

Adenine ribonucleotide degradation, AMP => Urate (module M00958, partly present):
(1) AMP => IMP. Reaction R00181. No gene is listed for this step.
(2) IMP => Inosine. IMP + H2O <=> Inosine + Orthophosphate (R01126, EC 3.1.3.5). Catalysed by 5'-nucleotidase: FHG12_13250; 5'/3'-nucleotidase: surE.
(3) From the substrate of step 1: AMP => Adenosine. AMP + H2O <=> Adenosine + Orthophosphate (R00183, EC 3.1.3.5). Catalysed by 5'-nucleotidase: FHG12_13250; 5'/3'-nucleotidase: surE.
(4) Adenosine => Inosine. Reaction R01560. No gene is listed for this step.
(5) Inosine <=> Hypoxanthine. Inosine + Orthophosphate <=> Hypoxanthine + alpha-D-Ribose 1-phosphate (R01863, EC 2.4.2.1). Catalysed by purine-nucleoside phosphorylase: FHG12_03030.
(6) Hypoxanthine => Xanthine. Hypoxanthine + NAD+ + H2O <=> Xanthine + NADH + H+ (R01768, EC 1.17.1.4). Catalysed by xanthine dehydrogenase YagR molybdenum-binding subunit: FHG12_00755, FHG12_01100, FHG12_02170; xanthine dehydrogenase YagS FAD-binding subunit: FHG12_00760, FHG12_01095, FHG12_02175; xanthine dehydrogenase small subunit: FHG12_10365; xanthine dehydrogenase large subunit: FHG12_10360; xanthine dehydrogenase YagT iron-sulfur-binding subunit: FHG12_00765, FHG12_01090, FHG12_02180.
(7) Xanthine => Urate. Reaction R02103 (FHG12_00755, FHG12_01100, FHG12_02170, FHG12_00760, FHG12_01095, FHG12_02175, FHG12_10365, FHG12_10360, FHG12_00765, FHG12_01090, FHG12_02180), as in step 4 of module M00959.

Further reactions:
  D-Ribose 5-phosphate => 5-Phospho-alpha-D-ribose 1-diphosphate. ATP + D-Ribose 5-phosphate <=> AMP + 5-Phospho-alpha-D-ribose 1-diphosphate (R01049, EC 2.7.6.1). Catalysed by ribose-phosphate pyrophosphokinase: FHG12_04480.
  AMP => Adenine. AMP + H2O <=> Adenine + D-Ribose 5-phosphate (R00182, EC 3.2.2.4). Catalysed by AMP nucleosidase: FHG12_00725.
  Adenine => Hypoxanthine. Adenine + H2O <=> Hypoxanthine + Ammonia (R01244, EC 3.5.4.2). Catalysed by adenine deaminase: ade (FHG12_04890).
  Hypoxanthine => IMP. IMP + Diphosphate <=> Hypoxanthine + 5-Phospho-alpha-D-ribose 1-diphosphate (R01132, EC 2.4.2.8). Catalysed by hypoxanthine phosphoribosyltransferase: hpt (FHG12_04070).
  Adenine <=> Deoxyadenosine. Deoxyadenosine + Orthophosphate <=> Adenine + 2-Deoxy-D-ribose 1-phosphate (R02557, EC 2.4.2.1). Catalysed by purine-nucleoside phosphorylase: FHG12_03030.
  Deoxyadenosine => dAMP. ATP + Deoxyadenosine <=> ADP + dAMP (R02089, EC 2.7.1.76). Catalysed by deoxyadenosine/deoxycytidine kinase: FHG12_03300.
  dAMP <=> dADP. ATP + dAMP <=> ADP + dADP (R01547, EC 2.7.4.3). Catalysed by adenylate kinase: FHG12_04065.
  dAMP <=> Deoxyadenosine. dAMP + H2O <=> Deoxyadenosine + Orthophosphate (R02088, EC 3.1.3.5). Catalysed by 5'-nucleotidase: FHG12_13250; 5'/3'-nucleotidase: surE.
  Deoxyinosine <=> Hypoxanthine. Deoxyinosine + Orthophosphate <=> Hypoxanthine + 2-Deoxy-D-ribose 1-phosphate (R02748, EC 2.4.2.1). Catalysed by purine-nucleoside phosphorylase: FHG12_03030.
  Adenosine <=> Adenine. Adenosine + Orthophosphate <=> Adenine + alpha-D-Ribose 1-phosphate (R01561, EC 2.4.2.1). Catalysed by purine-nucleoside phosphorylase: FHG12_03030.
  Xanthine => Xanthosine 5'-phosphate. Xanthosine 5'-phosphate + Diphosphate <=> Xanthine + 5-Phospho-alpha-D-ribose 1-diphosphate (R02142, EC 2.4.2.8). Catalysed by hypoxanthine phosphoribosyltransferase: hpt.
  Xanthosine 5'-phosphate => Xanthosine. Xanthosine 5'-phosphate + H2O <=> Xanthosine + Orthophosphate (R02719, EC 3.1.3.5). Catalysed by 5'-nucleotidase: FHG12_13250; 5'/3'-nucleotidase: surE.
  Xanthosine <=> Xanthine. Xanthosine + Orthophosphate <=> Xanthine + alpha-D-Ribose 1-phosphate (R02297, EC 2.4.2.1). Catalysed by purine-nucleoside phosphorylase: FHG12_03030.
  Allantoate => (S)-Ureidoglycine. Allantoate + H2O <=> (S)-Ureidoglycine + Ammonia + CO2 (R02423, EC 3.5.3.9). Catalysed by allantoate deiminase: FHG12_10340.
  (S)-Ureidoglycine => (S)-Ureidoglycolate. (S)-Ureidoglycine + H2O <=> (S)-Ureidoglycolate + Ammonia (R05554, EC 3.5.3.26). Catalysed by (S)-ureidoglycine aminohydrolase: FHG12_10335.
  Urea => HCO3- + Ammonia. Urea + 2 H2O <=> HCO3- + 2 Ammonia (R13420, EC 3.5.1.5). Catalysed by urease subunit alpha: ureC (FHG12_14415); urease subunit gamma/beta: ureB (FHG12_14425).
  ATP => 3',5'-Cyclic AMP. ATP <=> 3',5'-Cyclic AMP + Diphosphate (R00089, EC 4.6.1.1). Catalysed by adenylate cyclase: FHG12_00120, FHG12_14970.
  3',5'-Cyclic AMP => AMP. 3',5'-Cyclic AMP + H2O <=> AMP (R00191, EC 3.1.4.53). Catalysed by 3',5'-cyclic-AMP phosphodiesterase: FHG12_08365.
  Guanine => GMP. GMP + Diphosphate <=> Guanine + 5-Phospho-alpha-D-ribose 1-diphosphate (R01229, EC 2.4.2.8). Catalysed by hypoxanthine phosphoribosyltransferase: hpt.
  dGTP => dGMP. dGTP + H2O <=> dGMP + Diphosphate (R01855, EC 3.6.1.-). Catalysed by XTP/dITP diphosphohydrolase: rdgB (FHG12_12435).
  dGMP <=> Deoxyguanosine. dGMP + H2O <=> Deoxyguanosine + Orthophosphate (R01968, EC 3.1.3.5). Catalysed by 5'-nucleotidase: FHG12_13250; 5'/3'-nucleotidase: surE.
  dGMP <=> dGDP. ATP + dGMP <=> ADP + dGDP (R02090, EC 2.7.4.8). Catalysed by guanylate kinase: FHG12_11595.
  N6-Succino-2-amino-2'-deoxyadenylate => dZMP. N6-Succino-2-amino-2'-deoxyadenylate <=> dZMP + Fumarate (R12851, EC 4.3.2.2). Catalysed by adenylosuccinate lyase: purB.
  dZMP => dZDP. dZMP + ATP <=> dZDP + ADP (R12852, EC 2.7.4.8). Catalysed by guanylate kinase: FHG12_11595.
  dZDP => dZTP. dZDP + ATP <=> dZTP + ADP (R12853, EC 2.7.4.6). Catalysed by nucleoside-diphosphate kinase: FHG12_05490.
  Deoxyguanosine <=> Guanine. Deoxyguanosine + Orthophosphate <=> Guanine + 2-Deoxy-D-ribose 1-phosphate (R01969, EC 2.4.2.1). Catalysed by purine-nucleoside phosphorylase: FHG12_03030.
  GTP => Guanosine 3'-diphosphate 5'-triphosphate. ATP + GTP <=> AMP + Guanosine 3'-diphosphate 5'-triphosphate (R00429, EC 2.7.6.5). Catalysed by GTP diphosphokinase / guanosine-3',5'-bis(diphosphate) 3'-diphosphatase: FHG12_14555.
  Guanosine 3'-diphosphate 5'-triphosphate <=> Guanosine 3',5'-bis(diphosphate). Guanosine 3'-diphosphate 5'-triphosphate + H2O <=> Guanosine 3',5'-bis(diphosphate) + Orthophosphate (R03409, EC 3.6.1.11, 3.6.1.40). Catalysed by exopolyphosphatase / guanosine-5'-triphosphate,3'-diphosphate pyrophosphatase: FHG12_11915, FHG12_20480.
  Guanosine 3',5'-bis(diphosphate) <=> GDP. Guanosine 3',5'-bis(diphosphate) + H2O <=> GDP + Diphosphate (R00336, EC 3.1.7.2). Catalysed by GTP diphosphokinase / guanosine-3',5'-bis(diphosphate) 3'-diphosphatase: FHG12_14555.
  GTP => 3',5'-Cyclic GMP. GTP <=> 3',5'-Cyclic GMP + Diphosphate (R00434, EC 4.6.1.1). Catalysed by adenylate cyclase: FHG12_00120, FHG12_14970.
  IDP <=> ITP. ATP + IDP <=> ADP + ITP (R00722, EC 2.7.4.6). Catalysed by nucleoside-diphosphate kinase: FHG12_05490.
  ITP => IMP. ITP + H2O <=> IMP + Diphosphate (R00720, EC 3.6.1.66). Catalysed by XTP/dITP diphosphohydrolase: rdgB.
  ADP-ribose => D-Ribose 5-phosphate. ADP-ribose + H2O <=> AMP + D-Ribose 5-phosphate (R01054, EC 3.6.1.13, 3.6.1.-). Catalysed by ADP-ribose diphosphatase: FHG12_17575, FHG12_00060.
  alpha-D-Ribose 1-phosphate <=> D-Ribose 5-phosphate (R01057, EC 5.4.2.2). Catalysed by phosphoglucomutase: FHG12_15290.
  XTP => Xanthosine 5'-phosphate. XTP + H2O <=> Xanthosine 5'-phosphate + Diphosphate (R02720, EC 3.6.1.66). Catalysed by XTP/dITP diphosphohydrolase: rdgB.
  dIDP <=> dITP. ATP + dIDP <=> ADP + dITP (R03530, EC 2.7.4.6). Catalysed by nucleoside-diphosphate kinase: FHG12_05490.
  dITP => 2'-Deoxyinosine 5'-phosphate. dITP + H2O <=> 2'-Deoxyinosine 5'-phosphate + Diphosphate (R03531, EC 3.6.1.66). Catalysed by XTP/dITP diphosphohydrolase: rdgB.
  3'-AMP => Adenosine. 3'-AMP + H2O <=> Adenosine + Orthophosphate (R01562, EC 3.1.3.6). Catalysed by 5'/3'-nucleotidase: surE.
  Guanosine 3'-phosphate => Guanosine. Guanosine 3'-phosphate + H2O <=> Guanosine + Orthophosphate (R02148, EC 3.1.3.6). Catalysed by 5'/3'-nucleotidase: surE.
  Sulfate => Adenylyl sulfate. ATP + Sulfate <=> Diphosphate + Adenylyl sulfate (R00529, EC 2.7.7.4). Catalysed by sulfate adenylyltransferase subunit 1: FHG12_17660; sulfate adenylyltransferase subunit 2: FHG12_17665.

Modules complete in this genome:
  Adenine ribonucleotide biosynthesis, IMP => ADP,ATP (M00049)
  Guanine ribonucleotide biosynthesis, IMP => GDP,GTP (M00050)
  Deoxyribonucleotide biosynthesis, ADP/GDP/CDP/UDP => dATP/dGTP/dCTP/dUTP (M00053)
  PRPP biosynthesis, ribose-5P => PRPP (M00005)
  Guanine ribonucleotide degradation, GMP => Urate (M00959)
